# Lipoic acid metabolism - Xylanimonas protaetiae
KEGG pathway xya00785
Organism: Xylanimonas protaetiae (Prokaryotes > Bacteria > Actinomycetota > Xylanimonas)
Derived from the reference map by orthology, which does not show that the pathway is active here.
Class: Metabolism > Metabolism of cofactors and vitamins

[Pyruvate oxidation, pyruvate => acetyl-CoA (module M00307, complete in this genome)]
(1) Pyruvate + Thiamin diphosphate => 2-(alpha-Hydroxyethyl)thiamine diphosphate. Pyruvate + Thiamin diphosphate <=> 2-(alpha-Hydroxyethyl)thiamine diphosphate + CO2 (R00014, EC 1.2.4.1). Catalysed by pyruvate dehydrogenase E1 component: aceE (ET471_16450).
(2) 2-(alpha-Hydroxyethyl)thiamine diphosphate + Enzyme N6-(lipoyl)lysine <=> [Dihydrolipoyllysine-residue acetyltransferase] S-acetyldihydrolipoyllysine + Thiamin diphosphate (R03270, EC 1.2.4.1). Catalysed by pyruvate dehydrogenase E1 component: aceE.
(3) [Dihydrolipoyllysine-residue acetyltransferase] S-acetyldihydrolipoyllysine => Acetyl-CoA + Enzyme N6-(dihydrolipoyl)lysine. Acetyl-CoA + Enzyme N6-(dihydrolipoyl)lysine <=> CoA + [Dihydrolipoyllysine-residue acetyltransferase] S-acetyldihydrolipoyllysine (R02569, EC 2.3.1.12). Catalysed by pyruvate dehydrogenase E2 component (dihydrolipoyllysine-residue acetyltransferase): sucB (ET471_15925).
- Alternative to steps 1-3: Pyruvate => Acetyl-CoA. Pyruvate + CoA + NAD+ <=> Acetyl-CoA + CO2 + NADH + H+ (R00209, EC 1.2.1.104). Catalysed by pyruvate dehydrogenase E1 component: aceE; dihydrolipoyl dehydrogenase: lpdA (ET471_00180); pyruvate dehydrogenase E2 component (dihydrolipoyllysine-residue acetyltransferase): sucB.
(4) Enzyme N6-(dihydrolipoyl)lysine <=> Enzyme N6-(lipoyl)lysine. Enzyme N6-(dihydrolipoyl)lysine + NAD+ <=> Enzyme N6-(lipoyl)lysine + NADH + H+ (R07618, EC 1.8.1.4). Catalysed by dihydrolipoyl dehydrogenase: lpdA.

[Lipoic acid biosynthesis, plants and bacteria, octanoyl-ACP => dihydrolipoyl-E2/H (module M00881, complete in this genome)]
(1) Octanoyl-[acp] => [Lipoyl-carrier protein E2]-N6-octanoyl-L-lysine. Octanoyl-[acp] + Lipoyl-carrier protein E2 <=> [Lipoyl-carrier protein E2]-N6-octanoyl-L-lysine + Acyl-carrier protein (R12427, EC 2.3.1.181). Catalysed by lipoyl(octanoyl) transferase: lipB (ET471_15945).
(2) [Lipoyl-carrier protein E2]-N6-octanoyl-L-lysine => Enzyme N6-(dihydrolipoyl)lysine. [Lipoyl-carrier protein E2]-N6-octanoyl-L-lysine + [Fe-S] cluster scaffold protein carrying a [4Fe-4S]2+ cluster + 2 S-Adenosyl-L-methionine + 2 Reduced [2Fe-2S] ferredoxin + 8 H+ <=> Enzyme N6-(dihydrolipoyl)lysine + [Fe-S] cluster scaffold protein + 2 Hydrogen sulfide + 4 Fe2+ + 2 L-Methionine + 2 5'-Deoxyadenosine + 2 Oxidized [2Fe-2S] ferredoxin (R12423, EC 2.8.1.8). Catalysed by lipoyl synthase: lipA (ET471_15950).
(3) From the substrate of step 1: Octanoyl-[acp] => [Glycine cleavage system H]-N6-octanoyl-L-lysine. Octanoyl-[acp] + Glycine cleavage system H <=> [Glycine cleavage system H]-N6-octanoyl-L-lysine + Acyl-carrier protein (R12428, EC 2.3.1.181). Catalysed by lipoyl(octanoyl) transferase: lipB.
(4) [Glycine cleavage system H]-N6-octanoyl-L-lysine => Dihydrolipoylprotein. [Glycine cleavage system H]-N6-octanoyl-L-lysine + [Fe-S] cluster scaffold protein carrying a [4Fe-4S]2+ cluster + 2 S-Adenosyl-L-methionine + 2 Reduced [2Fe-2S] ferredoxin + 8 H+ <=> Dihydrolipoylprotein + [Fe-S] cluster scaffold protein + 2 Hydrogen sulfide + 4 Fe2+ + 2 L-Methionine + 2 5'-Deoxyadenosine + 2 Oxidized [2Fe-2S] ferredoxin (R12424, EC 2.8.1.8). Catalysed by lipoyl synthase: lipA.

[Glycine cleavage system (module M00621, partly present)]
(1) Glycine + Lipoylprotein => [Protein]-S8-aminomethyldihydrolipoyllysine + CO2. Reaction R03425. No gene is listed for this step.
(2) [Protein]-S8-aminomethyldihydrolipoyllysine + Tetrahydrofolate <=> Dihydrolipoylprotein + 5,10-Methylenetetrahydrofolate + Ammonia (R04125, EC 2.1.2.10). Catalysed by glycine cleavage system T protein (aminomethyltransferase): gcvT (ET471_05540).
(3) Dihydrolipoylprotein <=> Lipoylprotein. Dihydrolipoylprotein + NAD+ <=> Lipoylprotein + NADH + H+ (R03815, EC 1.8.1.4). Catalysed by dihydrolipoyl dehydrogenase: lpdA.
(4) From the substrate of step 2: Glycine + Tetrahydrofolate => Ammonia + 5,10-Methylenetetrahydrofolate. Glycine + Tetrahydrofolate + NAD+ <=> 5,10-Methylenetetrahydrofolate + Ammonia + CO2 + NADH + H+ (R01221, EC 1.4.1.27). Catalysed by dihydrolipoyl dehydrogenase: lpdA; glycine cleavage system T protein (aminomethyltransferase): gcvT; glycine cleavage system H protein: gcvH (ET471_05545).

[Further reactions]
- Links Enzyme N6-(dihydrolipoyl)lysine + 2-Methylpropanoyl-CoA and [Dihydrolipoyllysine-residue (2-methylpropanoyl)transferase] S-(2-methylpropanoyl)dihydrolipoyllysine. 2-Methylpropanoyl-CoA + Enzyme N6-(dihydrolipoyl)lysine <=> CoA + [Dihydrolipoyllysine-residue (2-methylpropanoyl)transferase] S-(2-methylpropanoyl)dihydrolipoyllysine (R02662, EC 2.3.1.168). Catalysed by 2-oxoisovalerate dehydrogenase E2 component (dihydrolipoyl transacylase): ET471_04405, ET471_13720.
- Links Enzyme N6-(dihydrolipoyl)lysine + (S)-2-Methylbutanoyl-CoA and [Dihydrolipoyllysine-residue (2-methylpropanoyl)transferase] S-(2-methylbutanoyl)dihydrolipoyllysine. (S)-2-Methylbutanoyl-CoA + Enzyme N6-(dihydrolipoyl)lysine <=> CoA + [Dihydrolipoyllysine-residue (2-methylpropanoyl)transferase] S-(2-methylbutanoyl)dihydrolipoyllysine (R03174, EC 2.3.1.168). Catalysed by 2-oxoisovalerate dehydrogenase E2 component (dihydrolipoyl transacylase): ET471_04405, ET471_13720.
- Links Enzyme N6-(dihydrolipoyl)lysine + 3-Methylbutanoyl-CoA and [Dihydrolipoyllysine-residue (2-methylpropanoyl)transferase] S-(3-methylbutanoyl)dihydrolipoyllysine. 3-Methylbutanoyl-CoA + Enzyme N6-(dihydrolipoyl)lysine <=> CoA + [Dihydrolipoyllysine-residue (2-methylpropanoyl)transferase] S-(3-methylbutanoyl)dihydrolipoyllysine (R04097, EC 2.3.1.168). Catalysed by 2-oxoisovalerate dehydrogenase E2 component (dihydrolipoyl transacylase): ET471_04405, ET471_13720.
- 2-Oxoglutarate + Thiamin diphosphate => 3-Carboxy-1-hydroxypropyl-ThPP. 2-Oxoglutarate + Thiamin diphosphate <=> 3-Carboxy-1-hydroxypropyl-ThPP + CO2 (R00621, EC 1.2.4.2). Catalysed by multifunctional 2-oxoglutarate metabolism enzyme: ET471_01290.
- 3-Carboxy-1-hydroxypropyl-ThPP + Enzyme N6-(lipoyl)lysine <=> [Dihydrolipoyllysine-residue succinyltransferase] S-succinyldihydrolipoyllysine + Thiamin diphosphate (R03316, EC 1.2.4.2). Catalysed by multifunctional 2-oxoglutarate metabolism enzyme: ET471_01290.
- Links Thiamin diphosphate + 3-Methyl-2-oxobutanoic acid and 2-Methyl-1-hydroxypropyl-ThPP. 3-Methyl-2-oxobutanoic acid + Thiamin diphosphate <=> 2-Methyl-1-hydroxypropyl-ThPP + CO2 (R07599, EC 1.2.4.4). Catalysed by 2-oxoisovalerate dehydrogenase E1 component subunit alpha: pdhA (ET471_04415), ET471_13730; 2-oxoisovalerate dehydrogenase E1 component subunit beta: ET471_04410, ET471_13725.
- Links 2-Methyl-1-hydroxypropyl-ThPP + Enzyme N6-(lipoyl)lysine and Thiamin diphosphate + [Dihydrolipoyllysine-residue (2-methylpropanoyl)transferase] S-(2-methylpropanoyl)dihydrolipoyllysine. 2-Methyl-1-hydroxypropyl-ThPP + Enzyme N6-(lipoyl)lysine <=> [Dihydrolipoyllysine-residue (2-methylpropanoyl)transferase] S-(2-methylpropanoyl)dihydrolipoyllysine + Thiamin diphosphate (R07600, EC 1.2.4.4). Catalysed by 2-oxoisovalerate dehydrogenase E1 component subunit alpha: pdhA, ET471_13730; 2-oxoisovalerate dehydrogenase E1 component subunit beta: ET471_04410, ET471_13725.
- Links Thiamin diphosphate + 4-Methyl-2-oxopentanoate and 3-Methyl-1-hydroxybutyl-ThPP. 4-Methyl-2-oxopentanoate + Thiamin diphosphate <=> 3-Methyl-1-hydroxybutyl-ThPP + CO2 (R07601, EC 1.2.4.4). Catalysed by 2-oxoisovalerate dehydrogenase E1 component subunit alpha: pdhA, ET471_13730; 2-oxoisovalerate dehydrogenase E1 component subunit beta: ET471_04410, ET471_13725.
- Links 3-Methyl-1-hydroxybutyl-ThPP + Enzyme N6-(lipoyl)lysine and Thiamin diphosphate + [Dihydrolipoyllysine-residue (2-methylpropanoyl)transferase] S-(3-methylbutanoyl)dihydrolipoyllysine. 3-Methyl-1-hydroxybutyl-ThPP + Enzyme N6-(lipoyl)lysine <=> [Dihydrolipoyllysine-residue (2-methylpropanoyl)transferase] S-(3-methylbutanoyl)dihydrolipoyllysine + Thiamin diphosphate (R07602, EC 1.2.4.4). Catalysed by 2-oxoisovalerate dehydrogenase E1 component subunit alpha: pdhA, ET471_13730; 2-oxoisovalerate dehydrogenase E1 component subunit beta: ET471_04410, ET471_13725.
- Links Thiamin diphosphate + (S)-3-Methyl-2-oxopentanoic acid and 2-Methyl-1-hydroxybutyl-ThPP. (S)-3-Methyl-2-oxopentanoic acid + Thiamin diphosphate <=> 2-Methyl-1-hydroxybutyl-ThPP + CO2 (R07603, EC 1.2.4.4). Catalysed by 2-oxoisovalerate dehydrogenase E1 component subunit alpha: pdhA, ET471_13730; 2-oxoisovalerate dehydrogenase E1 component subunit beta: ET471_04410, ET471_13725.
- Links 2-Methyl-1-hydroxybutyl-ThPP + Enzyme N6-(lipoyl)lysine and Thiamin diphosphate + [Dihydrolipoyllysine-residue (2-methylpropanoyl)transferase] S-(2-methylbutanoyl)dihydrolipoyllysine. 2-Methyl-1-hydroxybutyl-ThPP + Enzyme N6-(lipoyl)lysine <=> [Dihydrolipoyllysine-residue (2-methylpropanoyl)transferase] S-(2-methylbutanoyl)dihydrolipoyllysine + Thiamin diphosphate (R07604, EC 1.2.4.4). Catalysed by 2-oxoisovalerate dehydrogenase E1 component subunit alpha: pdhA, ET471_13730; 2-oxoisovalerate dehydrogenase E1 component subunit beta: ET471_04410, ET471_13725.
- [Dihydrolipoyllysine-residue succinyltransferase] S-succinyldihydrolipoyllysine => Succinyl-CoA + Enzyme N6-(dihydrolipoyl)lysine. Succinyl-CoA + Enzyme N6-(dihydrolipoyl)lysine <=> CoA + [Dihydrolipoyllysine-residue succinyltransferase] S-succinyldihydrolipoyllysine (R02570, EC 2.3.1.61). Catalysed by multifunctional 2-oxoglutarate metabolism enzyme: ET471_01290.
- (R)-Lipoate => Lipoyl-AMP. ATP + (R)-Lipoate <=> Diphosphate + Lipoyl-AMP (R07770, EC 6.3.1.20). Catalysed by lipoate---protein ligase: ET471_00355.
- Octanoic acid => [Lipoyl-carrier protein E2]-N6-octanoyl-L-lysine. ATP + Octanoic acid + Lipoyl-carrier protein E2 <=> [Lipoyl-carrier protein E2]-N6-octanoyl-L-lysine + AMP + Diphosphate (R12429, EC 6.3.1.20). Catalysed by lipoate---protein ligase: ET471_00355.
- (R)-Lipoate => Lipoylprotein. ATP + (R)-Lipoate + Glycine cleavage system H <=> Lipoylprotein + AMP + Diphosphate (R12433, EC 6.3.1.20). Catalysed by lipoate---protein ligase: ET471_00355.
- Dihydrolipoate => Dihydrolipoyl-AMP. ATP + Dihydrolipoate <=> Dihydrolipoyl-AMP + Diphosphate (R12434). Catalysed by lipoate---protein ligase: ET471_00355.
- (R)-Lipoate => Enzyme N6-(lipoyl)lysine. ATP + (R)-Lipoate + Lipoyl-carrier protein E2 <=> Enzyme N6-(lipoyl)lysine + AMP + Diphosphate (R12449, EC 6.3.1.20). Catalysed by lipoate---protein ligase: ET471_00355.

[Modules complete in this genome]
- Pyruvate oxidation, pyruvate => acetyl-CoA (M00307)
- Lipoic acid biosynthesis, plants and bacteria, octanoyl-ACP => dihydrolipoyl-E2/H (M00881)
